Peptidoglycan recycling in Silvibacterium bohemicum

Class: Cell wall biogenesis. Proteins placed by automatic annotation (unreviewed entries).

Member: anhydro-N-acetylmuramic acid kinase (EC 2.7.1.170). Genes: anmK (HNQ77_001301, A0A841JS57)
  1,6-anhydro-N-acetyl-beta-muramate + ATP + H2O = N-acetyl-D-muramate 6-phosphate + ADP + H(+) [RHEA:24952]
